# Cell wall organisation > cellulose > cellulose modification > class-B endo-1,4-beta-glucanase

Organism: Ananas comosus
Source: MapMan bin assignment (PLAZA 5.0)

Genes assigned to this bin (1):
- Aco002487

Identifier: 21.1.3.1
Parent bin: Cell wall organisation > cellulose > cellulose modification
